A KEGG organism pathway
Organism: Nomascus leucogenys (northern white-cheeked gibbon) (Eukaryotes > Animals > Mammals > Primates)
Genes are placed on KEGG's reference pathway by orthology. The organism may not use every step.

Interactions and regulation (reference wiring, genes placed by orthology):
- VAMP2 binds STX4.
- AVP activates AVPR2.
- AVPR2 activates GNAS/115830355 [GNAS].
- GNAS/115830355 [GNAS] activates ADCY6/ADCY3/ADCY9.
- ADCY6/ADCY3/ADCY9 activates 3',5'-Cyclic AMP.
- 3',5'-Cyclic AMP activates PRKACA/PRKACB/PRKACG.
- PRKACA/PRKACB/PRKACG activates ARHGDIB/ARHGDIA/ARHGDIG and CREB1 group (CREB1, CREB3L3, CREB3L1, CREB3L2, CREB3, CREB3L4, CREB5).
- PRKACA/PRKACB/PRKACG activates AQP2 by phosphorylation.
- CREB1 group induces expression of AQP2.

Genes:
- AVPR2 (100595937): vasopressin V2 receptor [K04228]
- PRKACA (100579779): cAMP-dependent protein kinase catalytic subunit alpha [K04345; EC 2.7.11.11]
- PRKACB (100583577): cAMP-dependent protein kinase catalytic subunit beta isoform X8 [K04345; EC 2.7.11.11]
- PRKACG (100607741): LOW QUALITY PROTEIN: cAMP-dependent protein kinase catalytic subunit gamma [K04345; EC 2.7.11.11]
- GNAS (101176289): guanine nucleotide-binding protein G(s) subunit alpha isoform X7 [K04632]
- 115830355: neuroendocrine secretory protein 55 [K04632]
- DCTN1 (100585622): dynactin subunit 1 isoform X6 [K04648]
- AVP (100607090): vasopressin-neurophysin 2-copeptin [K05242]
- CREB1 (100586647): cyclic AMP-responsive element-binding protein 1 isoform X2 [K05870]
- NSF (100597907): vesicle-fusing ATPase isoform X3 [K06027; EC 3.6.4.6]
- RAB5A (100585666): ras-related protein Rab-5A [K07887]
- RAB5B (100593361): ras-related protein Rab-5B [K07888]
- RAB5C (115830348): ras-related protein Rab-5C [K07889]
- RAB11A (100606559): ras-related protein Rab-11A [K07904]
- RAB11B (100580919): ras-related protein Rab-11B [K07905]
- ADCY3 (100586735): adenylate cyclase type 3 isoform X2 [K08043; EC 4.6.1.1]
- ADCY6 (100589304): adenylate cyclase type 6 [K08046; EC 4.6.1.1]
- ADCY9 (100599484): adenylate cyclase type 9 isoform X1 [K08049; EC 4.6.1.1]
- CREB5 (100600059): cyclic AMP-responsive element-binding protein 5 isoform X1 [K09047]
- CREB3L3 (100592170): cyclic AMP-responsive element-binding protein 3-like protein 3 isoform X1 [K09048]
- CREB3L1 (100594080): cyclic AMP-responsive element-binding protein 3-like protein 1 [K09048]
- CREB3L2 (100595943): cyclic AMP-responsive element-binding protein 3-like protein 2 [K09048]
- CREB3 (100597876): cyclic AMP-responsive element-binding protein 3 [K09048]
- CREB3L4 (100603387): cyclic AMP-responsive element-binding protein 3-like protein 4 isoform X1 [K09048]
- AQP2 (100596334): aquaporin-2 [K09865]
- AQP4 (100595377): aquaporin-4 [K09866]
- AQP3 (100596848): aquaporin-3 isoform X1 [K09876]
- DYNC1H1 (100601904): cytoplasmic dynein 1 heavy chain 1 [K10413]
- DYNC2H1 (100585639): cytoplasmic dynein 2 heavy chain 1 isoform X1 [K10414]
- DYNC1I2 (100597127): cytoplasmic dynein 1 intermediate chain 2 isoform X6 [K10415]
- DYNC1I1 (100605578): cytoplasmic dynein 1 intermediate chain 1 isoform X1 [K10415]
- DYNC1LI1 (100582206): cytoplasmic dynein 1 light intermediate chain 1 [K10416]
- DYNC1LI2 (100599226): cytoplasmic dynein 1 light intermediate chain 2 isoform X1 [K10416]
- DYNC2LI1 (100600928): cytoplasmic dynein 2 light intermediate chain 1 isoform X2 [K10417]
- DYNLL1 (100584241): dynein light chain 1, cytoplasmic [K10418]
- 100592344: dynein light chain 1, cytoplasmic-like [K10418]
- DYNLL2 (100604359): dynein light chain 2, cytoplasmic [K10418]
- DCTN2 (100580182): dynactin subunit 2 isoform X1 [K10424]
- DCTN4 (100605555): dynactin subunit 4 isoform X1 [K10426]
- DCTN5 (100594791): dynactin subunit 5 isoform X1 [K10427]
- DCTN6 (100595304): dynactin subunit 6 [K10428]
- ARHGDIB (100600163): rho GDP-dissociation inhibitor 2 [K12462]
- ARHGDIA (101177344): rho GDP-dissociation inhibitor 1 isoform X1 [K12462]
- ARHGDIG (101179472): rho GDP-dissociation inhibitor 3 [K12462]
- STX4 (100590609): syntaxin-4 isoform X1 [K13502]
- VAMP2 (100587451): vesicle-associated membrane protein 2 [K13504]

The pathway described above: Vasopressin-regulated water reabsorption - Nomascus leucogenys (northern white-cheeked gibbon)
KEGG pathway nle04962
Class: Organismal Systems > Excretory system

In the kidney, the antidiuretic hormone vasopressin (AVP) is a critical regulator of water homeostasis by controlling the water movement from lumen to the interstitium for water reabsorption and adjusting the urinary water excretion. In normal physiology, AVP is secreted into the circulation by the posterior pituitary gland, in response to an increase in serum osmolality or a decrease in effective circulating volume. When reaching the kidney, AVP binds to V2 receptors on the basolateral surface of the collecting duct epithelium, triggering a G-protein-linked signaling cascade, which leads to water channel aquaporin-2 (AQP2) vesicle insertion into the apical plasma membrane. This results in higher water permeability in the collecting duct and, driven by an osmotic gradient, pro-urinary water then passes the membrane through AQP2 and leaves the cell on the basolateral side via AQP3 and AQP4 water channels, which are constitutively expressed on the basolateral side of these cells. When isotonicity is restored, reduced blood AVP levels results in AQP2 internalization, leaving the apical membrane watertight again.
